CTP biosynthesis via de novo pathway in Cocos nucifera

Class: Pyrimidine metabolism. Proteins placed by automatic annotation (unreviewed entries).

Sub-pathway: CTP from UDP
Step 2 of 2: CTP synthase (glutamine hydrolyzing) (EC 6.3.4.2). Genes: COCNU_03G013020 (A0A8K0I3Q1), COCNU_06G002740 (A0A8K0IAP6), COCNU_12G002900 (A0A8K0IR32), COCNU_02G002880 (A0A8K0MW09), COCNU_14G001570 (A0A8K0NBQ3)
  UTP + L-glutamine + ATP + H2O = CTP + L-glutamate + ADP + phosphate + 2 H(+) [RHEA:26426]

Not placed at a step:
Other members. Genes: COCNU_03G001940 (A0A8K0MY52)
